MapMan bin: Cytoskeleton organisation > nuclear dynamics > nuclear shape determination > CRWN-interacting protein (KAKU4)
Species: Oryza sativa ssp. japonica
Database: MapMan bin assignment (PLAZA 5.0)
Identifier: 20.4.3.2
Parent bin: Cytoskeleton organisation > nuclear dynamics > nuclear shape determination

Genes assigned to this bin (3):
- LOC4341725 (uncharacterized LOC4341725)
- LOC4337256 (uncharacterized LOC4337256)
- LOC4328483 (uncharacterized LOC4328483)
